xylan biosynthesis

Organism: Dioscorea rotundata
Source: DrotundataCyc enzyme list, placed on PMN pathways by enzyme name (computationally predicted pathway/genome database)

Identifier: PWY-5800
Pathway class: Secondary Cell Wall
Linked pathways: UDP-α-D-xylose -> UDP-α-D-xylose biosynthesis
Evidence in the reference record: experimental
References: PMID 17944810

Summary (from the reference record of this pathway):
Xylans are a major group of hemicellulose present in the plant cell wall especially in the secondary cell wall and considered to be the second most abundant biopolymer in the plant kingdom. They consist of an β-(1- 4) linked D-xylosyl back bone partially substituted on C2 or C3 position with α- linked L-arabinose or acetyl esters or 4-O-methyl D-glucuronate or D-glucuronate. The ratio and type of substitution vary from plant to plant and even between cell types with in the same plant. While the primary cell walls of dicot plants have α-D-glucuronate (GlcA) and/or 4-O-methyl-α-D-glucuronate (4-O-Me-GlcA) residues as at O-2 of one out of every 6 to 12 xylosyl residue, the xylans in primary walls of grasses have abundant α-L-arabinofuranosyl side chains attached through (1-3) and (1-2) linkages and have only a small amount of glucuronosyl side chains[PMID 11469588].

Steps:
1. UDP-α-D-xylose + a (1→4)-β-D-xylan => UDP + a (1→4)-β-D-xylan (EC 2.4.2.24; RXN-9104)
   enzyme: alpha-xylosyltransferase, encoded by DRNTG_31609, DRNTG_31610, DRNTG_11819, DRNTG_11820, DRNTG_15236, DRNTG_20232, DRNTG_17202, DRNTG_17543, DRNTG_03618, DRNTG_27602, DRNTG_27603, DRNTG_31058, DRNTG_31475
2. UDP-α-D-glucuronate + a (1→4)-β-D-xylan => a glucuronoxylan + UDP (EC 2.4.1; RXN-9094)
   no enzyme is linked to this step in the database
3. UDP-β-L-arabinopyranose + a (1→4)-β-D-xylan => an arabinoxylan + UDP (EC 2.4.2; RXN-9093)
   no enzyme is linked to this step in the database
   follows step 1

Genes (13): DRNTG_31609, DRNTG_31610, DRNTG_11819, DRNTG_11820, DRNTG_15236, DRNTG_20232, DRNTG_17202, DRNTG_17543, DRNTG_03618, DRNTG_27602, DRNTG_27603, DRNTG_31058, DRNTG_31475
